Organism: Mycetocola zhadangensis. Proteins placed by automatic annotation (unreviewed entries).

Sub-pathway: L-leucine from 3-methyl-2-oxobutanoate
Step 1 of 4: 2-isopropylmalate synthase (EC 2.3.3.13). Genes: leuA (D9V28_03945, A0A3L7J5V8)
  3-methyl-2-oxobutanoate + acetyl-CoA + H2O = (2S)-2-isopropylmalate + CoA + H(+) [RHEA:21524]
Step 2 of 4: 3-isopropylmalate dehydratase (EC 4.2.1.33). Genes: leuC (D9V28_02940, A0A3L7J540), leuD (D9V28_02945, A0A3L7J5U4)
  (2R,3S)-3-isopropylmalate = (2S)-2-isopropylmalate [RHEA:32287]
Step 3 of 4: 3-isopropylmalate dehydrogenase (EC 1.1.1.85). Genes: leuB (D9V28_02765, A0A3L7J515)
  (2R,3S)-3-isopropylmalate + NAD(+) = 4-methyl-2-oxopentanoate + CO2 + NADH [RHEA:32271]
Step 4 of 4: branched-chain-amino-acid transaminase (EC 2.6.1.42). Genes: D9V28_02770 (A0A3L7J5Q6)
  L-isoleucine + 2-oxoglutarate = (S)-3-methyl-2-oxopentanoate + L-glutamate [RHEA:24801]
  L-valine + 2-oxoglutarate = 3-methyl-2-oxobutanoate + L-glutamate [RHEA:24813]
  L-leucine + 2-oxoglutarate = 4-methyl-2-oxopentanoate + L-glutamate [RHEA:18321]

Pathway: L-leucine biosynthesis (amino-acid biosynthesis) in Mycetocola zhadangensis.
